A KEGG organism pathway
Organism: Tsukamurella paurometabola (Prokaryotes > Bacteria > Actinomycetota > Tsukamurella)
Derived from the reference map by orthology, which does not show that the pathway is active here.

[Reactions]
* cis-4-Hydroxy-D-proline => 1-Pyrroline-4-hydroxy-2-carboxylate. cis-4-Hydroxy-D-proline + Oxygen <=> 1-Pyrroline-4-hydroxy-2-carboxylate + Hydrogen peroxide (R04221, EC 1.4.3.3). Catalysed by D-amino-acid oxidase: Tpau_3499.
* D-Arginine => D-Ornithine. D-Arginine + H2O <=> D-Ornithine + Urea (R02458, EC 3.5.3.10). Catalysed by guanidinobutyrase / D-arginase: Tpau_1417.
* D-Ornithine => 5-Amino-2-oxopentanoic acid. D-Ornithine + H2O + Oxygen <=> 5-Amino-2-oxopentanoic acid + Ammonia + Hydrogen peroxide (R02457, EC 1.4.3.3). Catalysed by D-amino-acid oxidase: Tpau_3499.
* D-Arginine => 5-Guanidino-2-oxopentanoate. D-Arginine + H2O + Oxygen <=> 5-Guanidino-2-oxopentanoate + Ammonia + Hydrogen peroxide (R02923, EC 1.4.3.3). Catalysed by D-amino-acid oxidase: Tpau_3499.
* L-Alanine <=> D-Alanine (R00401, EC 5.1.1.1). Catalysed by alanine racemase: Tpau_0878.
* D-Alanine => D-Alanyl-D-alanine. ATP + 2 D-Alanine <=> ADP + Orthophosphate + D-Alanyl-D-alanine (R01150, EC 6.3.2.4). Catalysed by D-alanine-D-alanine ligase: Tpau_2841.
* D-Glutamine => D-Glutamate. D-Glutamine + H2O <=> D-Glutamate + Ammonia (R01579, EC 3.5.1.2). Catalysed by glutaminase: Tpau_0446; phosphoribosylformylglycinamidine synthase subunit PurQ / glutaminase: Tpau_3613.
* D-Glutamate => UDP-N-acetylmuramoyl-L-alanyl-D-glutamate. ATP + UDP-N-acetylmuramoyl-L-alanine + D-Glutamate <=> ADP + Orthophosphate + UDP-N-acetylmuramoyl-L-alanyl-D-glutamate (R02783, EC 6.3.2.9). Catalysed by UDP-N-acetylmuramoylalanine--D-glutamate ligase: Tpau_2648.
* N-Acetyl-D-glutamate <=> N-Acetyl-L-glutamate (R13097, EC 5.1.1.25). Catalysed by L-Ala-D/L-Glu epimerase / N-acetyl-D-glutamate racemase: Tpau_2700.
* L-Glutamate <=> D-Glutamate (R00260, EC 5.1.1.3). Catalysed by glutamate racemase: Tpau_0099.
* D-Proline => 1-Pyrroline-2-carboxylate. D-Proline + Oxygen <=> 1-Pyrroline-2-carboxylate + Hydrogen peroxide (R02894, EC 1.4.3.3). Catalysed by D-amino-acid oxidase: Tpau_3499.
* LL-2,6-Diaminoheptanedioate <=> meso-2,6-Diaminoheptanedioate (R02735, EC 5.1.1.7). Catalysed by diaminopimelate epimerase: Tpau_1799.
* meso-2,6-Diaminoheptanedioate => L-Lysine. meso-2,6-Diaminoheptanedioate <=> L-Lysine + CO2 (R00451, EC 4.1.1.20). Catalysed by diaminopimelate decarboxylase: Tpau_1229, Tpau_4290.

This pathway is D-Amino acid metabolism - Tsukamurella paurometabola.
KEGG pathway tpr00470
Class: Metabolism > Metabolism of other amino acids
